Siroheme biosynthesis in Methylophaga thiooxydans DMS010

Class: Porphyrin-containing compound metabolism. Proteins placed by automatic annotation (unreviewed entries).

Sub-pathway: precorrin-2 from uroporphyrinogen III
Step 1 of 1: uroporphyrinogen-III C-methyltransferase (EC 2.1.1.107); sirohydrochlorin ferrochelatase (EC 4.99.1.4); precorrin-2 dehydrogenase (EC 1.3.1.76). Genes: cysG (MDMS009_1785, C0N7T1)
  uroporphyrinogen III + 2 S-adenosyl-L-methionine = precorrin-2 + 2 S-adenosyl-L-homocysteine + H(+) [RHEA:32459]
  siroheme + 2 H(+) = sirohydrochlorin + Fe(2+) [RHEA:24360]
  precorrin-2 + NAD(+) = sirohydrochlorin + NADH + 2 H(+) [RHEA:15613]
